Ubiquinone biosynthesis in Kibdelosporangium phytohabitans KLBMP1111

Genome GCF_001302585.1 (Actinomycetota); 6 of 9 orthologous groups present.

- UbiA, 4-hydroxybenzoate polyprenyltransferase (COG0382; EC 2.5.1.39): AOZ06_RS00950 (WP_054287666.1, 306 aa), AOZ06_RS26270 (WP_054291842.1, 272 aa), AOZ06_RS32995 (WP_157233859.1, 279 aa)
  an all-trans-polyprenyl diphosphate + 4-hydroxybenzoate = a 4-hydroxy-3-(all-trans-polyprenyl)benzoate + diphosphate
- UbiD, 3-polyprenyl-4-hydroxybenzoate decarboxylase catalytic subunit (COG0043; EC 4.1.1.98): AOZ06_RS22080 (WP_054291144.1, 474 aa)
  a 4-hydroxy-3-(all-trans-polyprenyl)benzoate + H(+) = a 2-(all-trans-polyprenyl)phenol + CO2
- UbiX, 3-polyprenyl-4-hydroxybenzoate decarboxylase partner subunit (COG0163; EC 2.5.1.129): AOZ06_RS22075 (WP_054291143.1, 191 aa)
  dimethylallyl phosphate + FMNH2 = prenylated FMNH2 + phosphate
- UbiH, 2-polyprenyl-6-methoxyphenol hydroxylase (COG0654; EC 1.14.13.240): AOZ06_RS00960 (WP_054287668.1, 505 aa), AOZ06_RS07385 (WP_054288742.1, 444 aa), AOZ06_RS07955 (WP_054288847.1, 502 aa), AOZ06_RS09275 (WP_054289063.1, 365 aa), AOZ06_RS09815 (WP_054289150.1, 380 aa), AOZ06_RS10945 (WP_054289339.1, 773 aa), AOZ06_RS11050 (WP_054289355.1, 392 aa), AOZ06_RS11975 (WP_054296591.1, 498 aa), AOZ06_RS18040 (WP_054290472.1, 460 aa), AOZ06_RS18680 (WP_054290581.1, 467 aa), AOZ06_RS18895 (WP_054290616.1, 397 aa), AOZ06_RS18900 (WP_054290617.1, 392 aa), AOZ06_RS21845 (WP_157233153.1, 407 aa), AOZ06_RS22045 (WP_054296819.1, 350 aa), AOZ06_RS24120 (WP_054291480.1, 408 aa), AOZ06_RS24160 (WP_054291487.1, 446 aa), AOZ06_RS25110 (WP_054291645.1, 396 aa), AOZ06_RS25485 (WP_054291705.1, 421 aa), AOZ06_RS25570 (WP_054291720.1, 412 aa), AOZ06_RS25720 (WP_054291748.1, 402 aa), AOZ06_RS26090 (WP_054291810.1, 541 aa), AOZ06_RS26395 (WP_054296929.1, 557 aa), AOZ06_RS26690 (WP_269465373.1, 443 aa), AOZ06_RS27335 (WP_054292021.1, 513 aa), AOZ06_RS27445 (WP_054292038.1, 379 aa), AOZ06_RS27525 (WP_218921784.1, 458 aa), AOZ06_RS27820 (WP_265736664.1, 475 aa), AOZ06_RS28145 (WP_054292151.1, 455 aa), AOZ06_RS28725 (WP_054292252.1, 496 aa), AOZ06_RS28730 (WP_157233303.1, 503 aa), AOZ06_RS29475 (WP_054292378.1, 469 aa), AOZ06_RS31170 (WP_054292661.1, 432 aa), AOZ06_RS32040 (WP_054292803.1, 544 aa), AOZ06_RS32145 (WP_054292824.1, 535 aa), AOZ06_RS34190 (WP_054293160.1, 377 aa), AOZ06_RS34355 (WP_054293190.1, 387 aa), AOZ06_RS36090 (WP_054293474.1, 368 aa), AOZ06_RS37215 (WP_054293665.1, 583 aa), AOZ06_RS39020 (WP_054293964.1, 374 aa), AOZ06_RS39615 (WP_054294054.1, 406 aa), AOZ06_RS39955 (WP_054294113.1, 549 aa), AOZ06_RS40405 (WP_054294187.1, 405 aa), AOZ06_RS42375 (WP_054294515.1, 391 aa), AOZ06_RS45275 (WP_054295009.1, 408 aa), AOZ06_RS47395 (WP_054295371.1, 495 aa), AOZ06_RS47650 (WP_054295413.1, 506 aa), AOZ06_RS54215 (WP_157233151.1, 959 aa), AOZ06_RS59160 (WP_054292560.1, 305 aa), AOZ06_RS60070 (WP_225954782.1, 106 aa), AOZ06_RS60700 (WP_225953005.1, 753 aa)
  a 2-(all-trans-polyprenyl)phenol + NADPH + O2 + H(+) = a 3-(all-trans-polyprenyl)benzene-1,2-diol + NADP(+) + H2O
- AarF, Probable protein kinase of UbiI (COG0661): AOZ06_RS04040 (WP_054288183.1, 515 aa), AOZ06_RS08070 (WP_054296490.1, 433 aa), AOZ06_RS20655 (WP_054290910.1, 645 aa)
- UbiG, 2-polyprenyl-6-hydroxyphenol methylase (COG2227; EC 2.1.1.222): AOZ06_RS06290 (WP_054296449.1, 465 aa), AOZ06_RS09055 (WP_054289027.1, 257 aa), AOZ06_RS20985 (WP_054290966.1, 601 aa), AOZ06_RS23815 (WP_054291433.1, 246 aa), AOZ06_RS30635 (WP_054292577.1, 270 aa), AOZ06_RS32455 (WP_054292876.1, 346 aa), AOZ06_RS36800 (WP_054293592.1, 193 aa), AOZ06_RS39570 (WP_054294048.1, 240 aa), AOZ06_RS43815 (WP_054294758.1, 239 aa), AOZ06_RS45780 (WP_054295094.1, 254 aa), AOZ06_RS46430 (WP_236951956.1, 281 aa), AOZ06_RS46630 (WP_054295242.1, 266 aa), AOZ06_RS46915 (WP_063810236.1, 237 aa), AOZ06_RS48075 (WP_063810244.1, 260 aa), AOZ06_RS52715 (WP_054296262.1, 273 aa), AOZ06_RS59155 (WP_054292468.1, 240 aa)
  a 3-(all-trans-polyprenyl)benzene-1,2-diol + S-adenosyl-L-methionine = a 2-methoxy-6-(all-trans-polyprenyl)phenol + S-adenosyl-L-homocysteine + H(+)
Not found in this genome: UbiC (COG3161), COQ7 (COG2941), COQ4 (COG5031)
